Organism: Physcomitrium patens
Source: MapMan bin assignment (MapMan store resource 542)

Genes assigned to this bin (3):
- pp3c14_5110v3.1
- pp3c1_19220v3.1
- pp3c2_15020v3.1

MapMan bin: RNA biosynthesis > RNA polymerase II-dependent transcription > transcription initiation > TFIIh basal transcription factor complex > CAK kinase module > catalytic kinase component CDKD
Identifier: 15.3.3.5.2.2
Parent bin: RNA biosynthesis > RNA polymerase II-dependent transcription > transcription initiation > TFIIh basal transcription factor complex > CAK kinase module
